One subsystem of Path2Models BMID000000141554, a genome-scale metabolic model of Erwinia tasmaniensis Et1/99: 4 reactions and 1 gene.
The model assigns no subsystems; reactions are grouped by the KEGG pathway of their KEGG reaction, so a group may be only a fragment of its pathway. Arrows are two-way because the pipeline did not curate directions.

- 1-alkyl-sn-glycero-3-phosphocholine + fatty acid anion ⇌ 2-acyl-1-alkyl-sn-glycero-3-phosphocholine + H2O in the intracellular. Plasmanylcholine 2-acylhydrolase (EC 3.1.1.4), encoded by ETA_02220.
- 1-alkyl-sn-glycero-3-phosphocholine + acyl-CoA ⇌ CoA + 2-acyl-1-alkyl-sn-glycero-3-phosphocholine in the intracellular. Acyl-CoA:1-alkyl-sn-glycero-3-phosphocholine O-acyltransferase (EC 2.3.1.23, 2.3.1.63), encoded by ETA_02220.
- 1-(alk-1-enyl)-sn-glycero-3-phosphoethanolamine + fatty acid anion ⇌ 1-(alk-1-enyl)-2-acyl-sn-glycero-3-phosphoethanolamine + H2O in the intracellular. Plasmenylethanolamine 2-acylhydrolase (EC 3.1.1.4), encoded by ETA_02220.
- CoA + 1-(alk-1-enyl)-2-acyl-sn-glycero-3-phosphoethanolamine ⇌ acyl-CoA + 1-(alk-1-enyl)-sn-glycero-3-phosphoethanolamine in the intracellular. Acyl-CoA:1-alkenylglycerophosphoethanolamine O-acyltransferase (EC 2.3.1.121), encoded by ETA_02220.

Subsystem: Ether lipid metabolism